Organism: Carpinus fangiana
Source: MapMan bin assignment (PLAZA 5.0)

Genes assigned to this bin (9):
Cfa001573, Cfa007247, Cfa009346, Cfa012981, Cfa017485, Cfa018845, Cfa018858, Cfa020877, Cfa026576

MapMan bin: Nucleotide metabolism > purines > phosphotransfers > adenylate kinase
Identifier: 6.1.4.1
Parent bin: Nucleotide metabolism > purines > phosphotransfers
